One subsystem of Gut microbiome atlas model msp_1526, a genome-scale metabolic model of unclassified Succinatimonas (metagenomic species pangenome msp_1526): 5 reactions.
The model file names no subsystems; reactions are grouped by the subsystem or pathway that their identifiers have in BiGG, VMH, KEGG or MetaCyc, so a group may be only a fragment of its pathway.

1. (2S,3R)-3-Hydroxybutane-1,2,3-tricarboxylate hydro-lyase, EC 4.2.1.99
   Methylisocitrate <-> H2O + cis-2-Methylaconitate  (cytosol)

2. Acetyl-CoA:formate C-acetyltransferase, EC 2.3.1.54
   CoA + 2-Oxobutyrate -> Formate + Propionyl-CoA  (cytosol)

3. acetyl-CoA:phosphate acetyltransferase, EC 2.3.1.8
   Phosphate + H+ + Propionyl-CoA <-> CoA + Propionyl phosphate  (cytosol)

4. ATP:acetate phosphotransferase, EC 2.7.2.1, 2.7.2.15
   ADP + Propionyl phosphate -> ATP + H+ + Propionate  (cytosol)

5. 2-oxobutanoate:ferredoxin 2-oxidoreductase (CoA-propanoylating), EC 1.2.7.1, 1.2.7.2
   CoA + 2-Oxobutyrate + 2 Oxidizedferredoxin <-> CO2 + 2 H+ + Propionyl-CoA + 2 Reducedferredoxin  (cytosol)

Subsystem: Propanoate metabolism